# Redox homeostasis > tocopherol biosynthesis > gamma-tocopherol methyltransferase (VTE4/TMT)

Organism: Eucalyptus grandis
Source: MapMan bin assignment (PLAZA 5.0)

Genes assigned to this bin (1):
- LOC104424262 (tocopherol O-methyltransferase, chloroplastic)

Identifier: 10.6.6
Parent bin: Redox homeostasis > tocopherol biosynthesis
